A KEGG organism pathway
Organism: Sandaracinus amylolyticus (Prokaryotes > Bacteria > Myxococcota > Sandaracinus)
Derived from the reference map by orthology, which does not show that the pathway is active here.

## Genes
* DB32_004016: Peptidyl-prolyl cis-trans isomerase [K03767; EC 5.2.1.8]
* DB32_005170: Peptidyl-prolyl cis-trans isomerase [K03767; EC 5.2.1.8]

Name of this pathway: Viral life cycle - HIV-1 - Sandaracinus amylolyticus
KEGG pathway samy03250
Class: Genetic Information Processing > Information processing in viruses
